A KEGG organism pathway
Organism: Pseudomonas gorinensis (Prokaryotes > Bacteria > other Gammaproteobacteria > Pseudomonas)
Projected from a reference pathway through KEGG orthologs, so not all of it need apply to this organism.

## Reactions
Salicylate => Catechol. Salicylate + Oxygen + NADH + H+ <=> Catechol + CO2 + NAD+ + H2O (R00818, EC 1.14.13.1). Catalysed by salicylate hydroxylase: U771_15980.
3-Methylsalicylate => 2,3-Dihydroxytoluene. 3-Methylsalicylate + Oxygen + NADH + H+ <=> 2,3-Dihydroxytoluene + NAD+ + CO2 + H2O (R06915, EC 1.14.13.1). Catalysed by salicylate hydroxylase: U771_15980.
1-Hydroxymethylnaphthalene => 1-Naphthaldehyde. 1-Hydroxymethylnaphthalene + NAD+ <=> 1-Naphthaldehyde + NADH + H+ (R06917, EC 1.1.1.1). Catalysed by S-(hydroxymethyl)glutathione dehydrogenase / alcohol dehydrogenase: U771_07625; alcohol dehydrogenase, propanol-preferring: U771_16620, U771_16690; alcohol dehydrogenase: U771_08195.
(2-Naphthyl)methanol => 2-Naphthaldehyde. (2-Naphthyl)methanol + NAD+ <=> 2-Naphthaldehyde + NADH + H+ (R06927, EC 1.1.1.1). Catalysed by S-(hydroxymethyl)glutathione dehydrogenase / alcohol dehydrogenase: U771_07625; alcohol dehydrogenase, propanol-preferring: U771_16620, U771_16690; alcohol dehydrogenase: U771_08195.
4-Hydroxymethylsalicylate => 4-Hydroxymethylcatechol. 4-Hydroxymethylsalicylate + Oxygen + NADH + H+ <=> 4-Hydroxymethylcatechol + NAD+ + H2O + CO2 (R06936, EC 1.14.13.1). Catalysed by salicylate hydroxylase: U771_15980.
4-Methylsalicylate => 4-Methylcatechol. 4-Methylsalicylate + Oxygen + NADH + H+ <=> 4-Methylcatechol + NAD+ + H2O + CO2 (R06939, EC 1.14.13.1). Catalysed by salicylate hydroxylase: U771_15980.

## Compounds on the reference map, across all species
Catechol; Succinyl-CoA; 2,5-Dihydroxybenzoate; Salicylate; Naphthalene; (2-Naphthyl)methanol; 2,3-Dihydroxytoluene; Naphthalene-1,2-diol; 1-Hydroxy-2-naphthoate; cis-1,2-Dihydronaphthalene-1,2-diol; Salicylaldehyde; trans-o-Hydroxybenzylidenepyruvate; 2-Hydroxychromene-2-carboxylate; 4-Methylcatechol; 1-Methylnaphthalene; cis-1,2-Dihydroxy-1,2-dihydro-8-methylnaphthalene; 1,2-Dihydroxy-8-methylnaphthalene; 2-Hydroxy-8-methylchromene-2-carboxylate; 2-Hydroxy-3-methylbenzalpyruvate; 3-Methylsalicylaldehyde; 3-Methylsalicylate; 1-Hydroxymethylnaphthalene; 1-Naphthaldehyde; 1-Naphthoic acid; cis-1,2-Dihydroxy-1,2-dihydro-8-carboxynaphthalene; 1,2-Dihydroxy-8-carboxynaphthalene; 2-Carboxy-2-hydroxy-8-carboxychromene; 2-Hydroxy-3-carboxybenzalpyruvate; 3-Formylsalicylic acid; 2-Hydroxyisophthalic acid; 2-Methylnaphthalene; 2-Naphthaldehyde; 4-Formylsalicylic acid; 2-Naphthoic acid; cis-1,2-Dihydroxy-1,2-dihydro-7-methylnaphthalene; 4-Methylsalicylate; cis-1,2-Dihydroxy-1,2-dihydro-7-hydroxymethylnaphthalene; 1,2-Dihydroxy-7-hydroxymethylnaphthalene; 2-Hydroxy-7-hydroxymethylchromene-2-carboxylate; 2-Hydroxy-4-hydroxymethylbenzalpyruvate; 4-Hydroxymethylsalicylaldehyde; 4-Hydroxymethylsalicylate; 4-Hydroxymethylcatechol; 5,6,7,8-Tetrahydro-2-naphthoic acid; cis-2-Carboxycyclohexyl-acetic acid; Decahydro-2-naphthoic acid; Tetralin; 2-Naphtylmethylsuccinic acid; Naphthyl-2-methyl-succinyl-CoA; Naphthyl-2-methylene-succinyl-CoA; Naphthyl-2-hydroxymethyl-succinyl CoA; Naphthyl-2-oxomethyl-succinyl-CoA; 2-Naphthoyl-CoA; 1,6-Naphthalenedisulfonic acid; 2,6-Naphthalenedisulfonic acid; 1,2-Dihydroxynaphthalene-6-sulfonate; (Z)-4-(2-Hydroxy-5-sulfonatophenyl)-2-oxo-3-butenoate; 5-Sulfosalicylate; 1-Naphthalenesulfonic acid; 2-Naphthalenesulfonic acid

This pathway is Naphthalene degradation - Pseudomonas gorinensis.
KEGG pathway psk00626
Class: Metabolism > Xenobiotics biodegradation and metabolism

## Related pathways
Tyrosine metabolism; Benzoate degradation; Xylene degradation
